Protein lipoylation via endogenous pathway in Rosistilla carotiformis

Class: Protein modification. Proteins placed by automatic annotation (unreviewed entries).

Sub-pathway: protein N(6)-(lipoyl)lysine from octanoyl-[acyl-carrier-protein]
Step 2 of 2: lipoyl synthase (EC 2.8.1.8). Genes: lipA (Poly24_51100, A0A518K0U2)
  [[Fe-S] cluster scaffold protein carrying a second [4Fe-4S](2+) cluster] + N(6)-octanoyl-L-lysyl-[protein] + 2 oxidized [2Fe-2S]-[ferredoxin] + 2 S-adenosyl-L-methionine + 4 H(+) = [[Fe-S] cluster scaffold protein] + N(6)-[(R)-dihydrolipoyl]-L-lysyl-[protein] + 4 Fe(3+) + 2 hydrogen sulfide + 2 5'-deoxyadenosine + 2 L-methionine + 2 reduced [2Fe-2S]-[ferredoxin] [RHEA:16585]
